Organism: Gossypium tomentosum. Proteins placed by automatic annotation (unreviewed entries).

Sub-pathway: putrescine from L-ornithine
Step 1 of 1: ornithine decarboxylase (EC 4.1.1.17). Genes: ES332_D11G306900v1 (A0A5D2ITP8), ES332_D11G307100v1 (A0A5D2IVY9), ES332_A11G294200v1 (A0A5D2NHZ5), ES332_A11G294300v1 (A0A5D2NI53)
  L-ornithine + H(+) = putrescine + CO2 [RHEA:22964]

Pathway: putrescine biosynthesis via L-ornithine pathway (amine and polyamine biosynthesis) in Gossypium tomentosum.
